One subsystem of AGORA2 Nesterenkonia massiliensis NP1, a genome-scale metabolic model of Nesterenkonia massiliensis NP1, version 2.01: 18 reactions and 8 genes.
Reactions are grouped by the subsystem they have in other AGORA2 strains.

1. 1-deoxy-D-xylulose 5-phosphate synthase, EC 4.1.3.37
   Glyceraldehyde 3-phosphate + H+ + Pyruvate → CO2 + 1-deoxy-D-xylulose 5-phosphate  (cytoplasm)
   Genes: TX78_RS06315
   MetaNetX MNXR55306

2. 1-deoxy-D-xylulose reductoisomerase, reversible, EC 1.1.1.267
   1-deoxy-D-xylulose 5-phosphate + H+ + NADPH ⇌ 2-C-methyl-D-erythritol 4-phosphate + NADP+  (cytoplasm)
   Genes: TX78_RS05265
   MetaNetX MNXR1818

3. 2-C-methyl-D-erythritol 4-phosphate cytidylyltransferase, EC 2.7.7.60
   2-C-methyl-D-erythritol 4-phosphate + CTP + H+ → 4-(cytidine 5-diphospho)-2-C-methyl-D-erythritol + Diphosphate  (cytoplasm)
   MetaNetX MNXR69431

4. 4-(cytidine 5-diphospho)-2-C-methyl-D-erythritol kinase, EC 2.7.1.148
   4-(cytidine 5-diphospho)-2-C-methyl-D-erythritol + ATP → 2-phospho-4-(cytidine 5-diphospho)-2-C-methyl-D-erythritol + ADP + H+  (cytoplasm)
   Genes: TX78_RS10825
   MetaNetX MNXR1102

5. 2-C-methyl-D-erythritol 2,4-cyclodiphosphate synthase, EC 4.6.1.12
   2-phospho-4-(cytidine 5-diphospho)-2-C-methyl-D-erythritol → 2-C-methyl-D-erythritol 2,4-cyclodiphosphate + CMP  (cytoplasm)
   Genes: TX78_RS08580
   MetaNetX MNXR3474

6. 2C-methyl-D-erythritol 2,4 cyclodiphosphate dehydratase, EC 1.17.7.1
   2-C-methyl-D-erythritol 2,4-cyclodiphosphate + NADH → 1-hydroxy-2-methyl-2-(E)-butenyl 4-diphosphate + H2O + NAD+  (cytoplasm)
   Genes: TX78_RS05275
   MetaNetX MNXR55700

7. 1-hydroxy-2-methyl-2-(E)-butenyl 4-diphosphate reductase (dmpp), EC 1.17.1.2
   1-hydroxy-2-methyl-2-(E)-butenyl 4-diphosphate + H+ + NADH → Dimethylallyl diphosphate + H2O + NAD+  (cytoplasm)
   Genes: TX78_RS11130
   MetaNetX MNXR68731

8. 4-hydroxy-3-methylbut-2-enyl diphosphate reductase (NADP), reversible, EC 1.17.1.2
   1-hydroxy-2-methyl-2-(E)-butenyl 4-diphosphate + H+ + NADPH ⇌ Dimethylallyl diphosphate + H2O + NADP+  (cytoplasm)
   Genes: TX78_RS11130
   MetaNetX MNXR71767

9. 1-hydroxy-2-methyl-2-(E)-butenyl 4-diphosphate reductase (ipdp), EC 1.17.1.2
   1-hydroxy-2-methyl-2-(E)-butenyl 4-diphosphate + H+ + NADH → H2O + Isopentenyl diphosphate + NAD+  (cytoplasm)
   Genes: TX78_RS11130
   MetaNetX MNXR55660

10. geranylgeranyltranstransferase, EC 2.5.1.81
   2-trans,6-trans,10-trans-geranylgeranyl diphosphate(3-) + Isopentenyl diphosphate → all-trans-Pentaprenyl diphosphate + Diphosphate  (cytoplasm)
   Genes: TX78_RS03280
   MetaNetX MNXR71442

11. trans-pentaprenyltranstransferase, EC 2.5.1.90
   Isopentenyl diphosphate + all-trans-Pentaprenyl diphosphate → all-trans-Hexaprenyl diphosphate + Diphosphate  (cytoplasm)
   Genes: TX78_RS03280
   MetaNetX MNXR74519

12. trans-hexaprenyltranstransferase, EC 2.5.1.30
   all-trans-Hexaprenyl diphosphate + Isopentenyl diphosphate → all-trans-Heptaprenyl diphosphate + Diphosphate  (cytoplasm)
   Genes: TX78_RS03280
   MetaNetX MNXR69238

13. all-trans-Heptaprenyltransferase, EC 2.5.1.90
   all-trans-Heptaprenyl diphosphate + Isopentenyl diphosphate → all-trans-Octaprenyl diphosphate + Diphosphate  (cytoplasm)
   Genes: TX78_RS03280
   MetaNetX MNXR74518

14. All-trans-Octaprenyltransferase
   Isopentenyl diphosphate + all-trans-Octaprenyl diphosphate → all-trans-Nonaprenyl diphosphate; solanesyl diphosphate + Diphosphate  (cytoplasm)
   Genes: TX78_RS03280
   MetaNetX MNXR75035

15. isopentenyl-diphosphateNAD(P)+ oxidoreductase, EC 1.17.1.2
   1-hydroxy-2-methyl-2-(E)-butenyl 4-diphosphate + H+ + NADPH → H2O + Isopentenyl diphosphate + NADP+  (cytoplasm)
   Genes: TX78_RS11130
   MetaNetX MNXR57060

16. geranylgeranyltransferase, EC 2.5.1.32
   2 2-trans,6-trans,10-trans-geranylgeranyl diphosphate(3-) ⇌ Prephytoene diphosphate + Diphosphate  (cytoplasm)
   Genes: TX78_RS10530
   MetaNetX MNXR71200

17. geranylgeranyltransferase, EC 2.5.1.32
   Prephytoene diphosphate ⇌ Phytoene + Diphosphate  (cytoplasm)
   Genes: TX78_RS10530
   MetaNetX MNXR8603

18. geranylgeranyltransferase, EC 2.5.1.32
   Prephytoene diphosphate ⇌ 15-cis-Phytoene + Diphosphate  (cytoplasm)
   Genes: TX78_RS10530
   MetaNetX MNXR15602

Subsystem: Terpenoid backbone biosynthesis